# Phosphonate and phosphinate metabolism - Brucella pinnipedialis B2/94
KEGG pathway bpp00440
Organism: Brucella pinnipedialis B2/94 (Prokaryotes > Bacteria > Alphaproteobacteria > Brucella)
Derived from the reference map by orthology, which does not show that the pathway is active here.
Class: Metabolism > Metabolism of other amino acids

[Reactions]
  alpha-D-Ribose 1-methylphosphonate 5-triphosphate => alpha-D-Ribose 1-methylphosphonate 5-phosphate. alpha-D-Ribose 1-methylphosphonate 5-triphosphate + H2O <=> alpha-D-Ribose 1-methylphosphonate 5-phosphate + Diphosphate (R10186, EC 3.6.1.63). Catalysed by alpha-D-ribose 1-methylphosphonate 5-triphosphate diphosphatase: phnM (BPI_I896).
  alpha-D-Ribose 1,2-cyclic phosphate 5-phosphate => D-Ribose 1,5-bisphosphate. alpha-D-Ribose 1,2-cyclic phosphate 5-phosphate + H2O <=> D-Ribose 1,5-bisphosphate (R10205, EC 3.1.4.55). Catalysed by phosphoribosyl 1,2-cyclic phosphate phosphodiesterase: BPI_I1036.
